Valine, leucine, and isoleucine metabolism in Mycobacterium fragae DSM 45731
Subsystem of EMBL GEMs Mycobacterium fragae DSM 45731, a genome-scale metabolic model of Mycobacterium fragae DSM 45731. It holds 15 reactions and 15 genes.
The model file names no subsystems; reactions are grouped by the subsystem or pathway that their identifiers have in BiGG, VMH, KEGG or MetaCyc, so a group may be only a fragment of its pathway.

reaction | equation | compartment | EC | gene rule | PMID
ACLS: Acetolactate synthase | H+ + 2 Pyruvate -> (S)-2-Acetolactate + CO2 | cytosol | 2.2.1.6 | WP_085195673.1 or (WP_085193178.1 and WP_085193180.1) or (WP_085193178.1 and WP_085195552.1) or (WP_085193178.1 and WP_085198783.1) | -
KARA1: Ketol-acid reductoisomerase (2,3-dihydroxy-3-methylbutanoate) | (R)-2,3-Dihydroxy-3-methylbutanoate + NADP+ <-> (S)-2-Acetolactate + H+ + NADPH | cytosol | 1.1.1.86 | WP_085194012.1 | -
DHAD1: Dihydroxy-acid dehydratase (2,3-dihydroxy-3-methylbutanoate) | (R)-2,3-Dihydroxy-3-methylbutanoate -> 3-Methyl-2-oxobutanoate + H2O | cytosol | 4.2.1.9 | WP_085193651.1 or WP_085199409.1 | -
IPPS: 2-isopropylmalate synthase | 3-Methyl-2-oxobutanoate + Acetyl-CoA + H2O -> 3-Carboxy-3-hydroxy-4-methylpentanoate + CoA + H+ | cytosol | 2.3.3.13 | WP_085194076.1 | -
IPPMIb: 2-isopropylmalate hydratase | 2-Isopropylmaleate + H2O <-> 3-Carboxy-3-hydroxy-4-methylpentanoate | cytosol | 4.2.1.33 | WP_085196578.1 and WP_085196580.1 | -
VALTA: Valine transaminase | 2-Oxoglutarate + L-Valine <-> 3-Methyl-2-oxobutanoate + L-Glutamate | cytosol | 2.6.1.6 | WP_085199796.1 | -
ILETA: Isoleucine transaminase | 2-Oxoglutarate + L-Isoleucine <-> (S)-3-Methyl-2-oxopentanoate + L-Glutamate | cytosol | 2.6.1.42 | WP_085199796.1 | -
LEUTA: Leucine transaminase | 2-Oxoglutarate + L-Leucine <-> 4-Methyl-2-oxopentanoate + L-Glutamate | cytosol | 2.6.1.67 | WP_085199796.1 | -
IPMD: 3-isopropylmalate dehydrogenase | 3-Carboxy-2-hydroxy-4-methylpentanoate + NAD+ -> 3-Carboxy-4-methyl-2-oxopentanoate + H+ + NADH | cytosol | 1.1.1.85 | WP_085193170.1 | -
OMCDC: 2-Oxo-4-methyl-3-carboxypentanoate decarboxylation | 3-Carboxy-4-methyl-2-oxopentanoate + H+ -> 4-Methyl-2-oxopentanoate + CO2 | cytosol | 1.1.1.85 | none (spontaneous) | -
IPPMIa: 3-isopropylmalate dehydratase | 3-Carboxy-2-hydroxy-4-methylpentanoate <-> 2-Isopropylmaleate + H2O | cytosol | 4.2.1.33 | WP_085196578.1 and WP_085196580.1 | -
THRD_L: L-threonine deaminase | L-Threonine -> 2-Oxobutanoate + Ammonium | cytosol | 4.3.1.19 | WP_085200257.1 | -
ACHBS: 2-aceto-2-hydroxybutanoate synthase | 2-Oxobutanoate + H+ + Pyruvate -> (S)-2-Aceto-2-hydroxybutanoate + CO2 | cytosol | 2.2.1.6 | WP_085195673.1 | -
KARA2: Ketol-acid reductoisomerase (2-Acetolactate) | (S)-2-Aceto-2-hydroxybutanoate + H+ + NADPH <-> (R)-2,3-Dihydroxy-3-methylpentanoate + NADP+ | cytosol | 1.1.1.86 | WP_085193176.1 or WP_085194012.1 | -
DHAD2: Dihydroxy-acid dehydratase (2,3-dihydroxy-3-methylpentanoate) | (R)-2,3-Dihydroxy-3-methylpentanoate -> (S)-3-Methyl-2-oxopentanoate + H2O | cytosol | 4.2.1.9 | WP_085193651.1 | -